A KEGG organism pathway
Organism: Diaphorobacter limosus (Prokaryotes > Bacteria > Betaproteobacteria > Diaphorobacter)
Derived from the reference map by orthology, which does not show that the pathway is active here.

## Reaction sequence 1
(1) D-Fructose 6-phosphate + D-Glyceraldehyde 3-phosphate <=> D-Erythrose 4-phosphate + D-Xylulose 5-phosphate (R01067, EC 2.2.1.1). Catalysed by transketolase: tkt (P4826_14250).
(2) D-Erythrose 4-phosphate + D-Fructose 6-phosphate <=> Sedoheptulose 7-phosphate + D-Glyceraldehyde 3-phosphate. Sedoheptulose 7-phosphate + D-Glyceraldehyde 3-phosphate <=> D-Erythrose 4-phosphate + D-Fructose 6-phosphate (R08575, EC 2.2.1.2). Catalysed by transaldolase: tal (P4826_16570).
(3) Sedoheptulose 7-phosphate + D-Glyceraldehyde 3-phosphate <=> D-Ribose 5-phosphate + D-Xylulose 5-phosphate (R01641, EC 2.2.1.1). Catalysed by transketolase: tkt.
(4) D-Xylulose 5-phosphate <=> D-Ribulose 5-phosphate. D-Ribulose 5-phosphate <=> D-Xylulose 5-phosphate (R01529, EC 5.1.3.1). Catalysed by ribulose-phosphate 3-epimerase: rpe (P4826_14795).
(5) D-Ribulose 5-phosphate <=> D-Ribose 5-phosphate. D-Ribose 5-phosphate <=> D-Ribulose 5-phosphate (R01056, EC 5.3.1.6). Catalysed by ribose 5-phosphate isomerase A: rpiA (P4826_04365).

## Reaction sequence 2 (genes listed for only part of it)
(1) beta-D-Glucose 6-phosphate => D-Glucono-1,5-lactone 6-phosphate. Reaction R02736 or R10907. No gene is listed for this step.
(2) D-Glucono-1,5-lactone 6-phosphate => 6-Phospho-D-gluconate. Reaction R02035. No gene is listed for this step.
(3) 6-Phospho-D-gluconate => D-Ribulose 5-phosphate. Reaction R01528 or R10221. No gene is listed for this step.
(4) D-Ribulose 5-phosphate <=> D-Xylulose 5-phosphate. Reaction R01529 (rpe), as in step 4 of reaction sequence 1.
(5) From the product of step 3: D-Ribulose 5-phosphate <=> D-Ribose 5-phosphate. Reaction R01056 (rpiA), as in step 5 of reaction sequence 1.
(6) D-Ribose 5-phosphate + D-Xylulose 5-phosphate <=> Sedoheptulose 7-phosphate + D-Glyceraldehyde 3-phosphate. Reaction R01641 (tkt), as in step 3 of reaction sequence 1.
(7) Sedoheptulose 7-phosphate + D-Glyceraldehyde 3-phosphate <=> D-Erythrose 4-phosphate + D-Fructose 6-phosphate. Reaction R08575 (tal), as in step 2 of reaction sequence 1.
(8) D-Erythrose 4-phosphate + D-Xylulose 5-phosphate <=> D-Fructose 6-phosphate + D-Glyceraldehyde 3-phosphate. Reaction R01067 (tkt), as in step 1 of reaction sequence 1.
(9) D-Fructose 6-phosphate <=> alpha-D-Glucose 6-phosphate. alpha-D-Glucose 6-phosphate <=> D-Fructose 6-phosphate (R13199, EC 5.3.1.9). Catalysed by glucose-6-phosphate isomerase: pgi (P4826_16580).
(10) alpha-D-Glucose 6-phosphate <=> beta-D-Glucose 6-phosphate (R02739, EC 5.3.1.9). Catalysed by glucose-6-phosphate isomerase: pgi.

## Reaction sequence 3 (genes listed for only part of it)
(1) D-Ribulose 5-phosphate + Formaldehyde <=> D-arabino-Hex-3-ulose 6-phosphate. Reaction R05338. No gene is listed for this step.
(2) D-arabino-Hex-3-ulose 6-phosphate <=> D-Fructose 6-phosphate. Reaction R05339. No gene is listed for this step.
(3) D-Fructose 6-phosphate => D-Fructose 1,6-bisphosphate. ATP + D-Fructose 6-phosphate <=> ADP + D-Fructose 1,6-bisphosphate (R00756, EC 2.7.1.11). Catalysed by ATP-dependent phosphofructokinase / diphosphate-dependent phosphofructokinase: P4826_19065.
(4) D-Fructose 1,6-bisphosphate <=> D-Glyceraldehyde 3-phosphate. D-Fructose 1,6-bisphosphate <=> Glycerone phosphate + D-Glyceraldehyde 3-phosphate (R01068, EC 4.1.2.13). Catalysed by fructose-bisphosphate aldolase, class II: fba (P4826_14365).

## Further reactions
- D-Ribose 5-phosphate <=> 5-Phospho-alpha-D-ribose 1-diphosphate. ATP + D-Ribose 5-phosphate <=> AMP + 5-Phospho-alpha-D-ribose 1-diphosphate (R01049, EC 2.7.6.1). Catalysed by ribose-phosphate pyrophosphokinase: P4826_17410.
- D-Fructose 6-phosphate <=> D-Fructose 1,6-bisphosphate. Diphosphate + D-Fructose 6-phosphate <=> Orthophosphate + D-Fructose 1,6-bisphosphate (R00764, EC 2.7.1.90). Catalysed by ATP-dependent phosphofructokinase / diphosphate-dependent phosphofructokinase: P4826_19065.
- D-Fructose 1,6-bisphosphate => D-Fructose 6-phosphate. D-Fructose 1,6-bisphosphate + H2O <=> D-Fructose 6-phosphate + Orthophosphate (R00762, EC 3.1.3.11). Catalysed by fructose-1,6-bisphosphatase I: P4826_01670.
- alpha-D-Glucose 6-phosphate <=> beta-D-Fructose 6-phosphate (R02740, EC 5.3.1.9). Catalysed by glucose-6-phosphate isomerase: pgi.
- D-Gluconic acid <=> 2-Keto-D-gluconic acid. D-Gluconic acid + NADP+ <=> 2-Keto-D-gluconic acid + NADPH + H+ (R01739, EC 1.1.1.215). Catalysed by glyoxylate/hydroxypyruvate/2-ketogluconate reductase: P4826_01870.
- D-Glycerate => 2-Phospho-D-glycerate. D-Glycerate + ATP <=> 2-Phospho-D-glycerate + ADP (R08572, EC 2.7.1.165). Catalysed by glycerate 2-kinase: P4826_07295.
- D-Glucono-1,5-lactone => D-Gluconic acid. D-Glucono-1,5-lactone + H2O <=> D-Gluconic acid (R01519, EC 3.1.1.17). Catalysed by gluconolactonase: P4826_11550.

The pathway described above: Pentose phosphate pathway - Diaphorobacter limosus
KEGG pathway dls00030
Class: Metabolism > Carbohydrate metabolism

The pentose phosphate pathway is a process of glucose turnover that produces NADPH as reducing equivalents and pentoses as essential parts of nucleotides. There are two different phases in the pathway. One is irreversible oxidative phase in which glucose-6P is converted to ribulose-5P by oxidative decarboxylation, and NADPH is generated. The other is reversible non-oxidative phase in which phosphorylated sugars are interconverted to generate xylulose-5P, ribulose-5P, and ribose-5P. Phosphoribosyl pyrophosphate (PRPP) formed from ribose-5P is an activated compound used in the biosynthesis of histidine and purine/pyrimidine nucleotides. This pathway map also shows the Entner-Doudoroff pathway where 6-P-gluconate is dehydrated and then cleaved into pyruvate and glyceraldehyde-3P.

## Modules complete in this genome
- PRPP biosynthesis, ribose-5P => PRPP (M00005)
- Pentose phosphate pathway, non-oxidative phase, fructose-6P => ribose-5P (M00007)
